Organism: Streptomyces diastatochromogenes. Proteins placed by automatic annotation (unreviewed entries).

Sub-pathway: 2,5-dioxopentanoate from D-glucarate
Step 2 of 2: 5-dehydro-4-deoxyglucarate dehydratase (EC 4.2.1.41). Genes: BEK98_35985 (A0A233S2N1), BEK98_02820 (A0A233SVB0)
  5-dehydro-4-deoxy-D-glucarate + H(+) = 2,5-dioxopentanoate + CO2 + H2O [RHEA:24608]

Pathway: D-glucarate degradation (carbohydrate acid metabolism) in Streptomyces diastatochromogenes.
